One subsystem of AGORA2 Prevotella disiens FB035 09AN, a genome-scale metabolic model of Prevotella disiens FB035 09AN, version 2.01: 3 reactions and 2 genes.
Reactions are grouped by the subsystem they have in other AGORA2 strains.

1. 2-dehydro-3-deoxy-6-phosphogalactonate aldolase, EC 4.1.2.21
   2-Dehydro-3-deoxy-D-galactonate 6-phosphate <-> Glyceraldehyde 3-phosphate + Pyruvate  (cytoplasm)
   Genes: g.3459.peg.2319

2. UTP-Glucose-1-Phosphate Uridylyltransferase, EC 2.7.7.9
   D-Glucose 1-phosphate + proton + UTP <-> Diphosphate + UDPglucose  (cytoplasm)

3. UDPglucose 4-Epimerase, EC 5.1.3.2
   UDPglucose <-> UDP-D-galactose(2-)  (cytoplasm)
   Genes: g.3459.peg.2666

Genes: g.3459.peg.2319, g.3459.peg.2666

Subsystem: Galactose metabolism